Pathway: Glycosaminoglycan degradation - Humulus lupulus (common hop)
KEGG pathway hlp00531
Organism: Humulus lupulus (common hop) (Eukaryotes > Plants > Eudicots > Hemp family)
Derived from the reference map by orthology, which does not show that the pathway is active here.
Only part of this genome's gene assignments is listed here.
Class: Metabolism > Glycan biosynthesis and metabolism

## Reactions
(GlcA)2 (GlcNAc)2 (S)2 => (GlcA)2 (GlcNAc)1 (S)2. G13038 + H2O <=> G13039 + N-Acetyl-D-glucosamine (R07816, EC 3.2.1.50). Catalysed by alpha-N-acetylglucosaminidase: 133830462.
(Gal)2 (GlcNAc)2 (S)2 => (Gal)1 (GlcNAc)2 (S)2. G01977 + H2O <=> G13073 + D-Galactose (R07807, EC 3.2.1.23). Catalysed by beta-galactosidase: 133794474.
